Fatty acid synthesis in Eggerthella lenta 1160AFAA (part 2 of 2)
Subsystem of AGORA2 Eggerthella lenta 1160AFAA, a genome-scale metabolic model of Eggerthella lenta 1160AFAA, version 2.01. It holds 96 reactions and 28 genes.

51. 8-methyl-3-hydroxy-decanoyl-ACP hydro-lyase, EC 4.2.1.59
   8-methyl-3-hydroxy-decanoyl-ACP => 8-methyl-trans-dec-2-enoyl-ACP + Water  (cytosol)

52. 8-methyl-trans-dec-2-enoyl-ACPNAD+ oxidoreductase (A-specific), EC 1.3.1.9
   8-methyl-trans-dec-2-enoyl-ACP + proton + Nicotinamide adenine dinucleotide - reduced => 8-methyl-decanoyl-ACP + Nicotinamide adenine dinucleotide  (cytosol)

53. 8-methyl-decanoyl-ACPmalonyl-[acyl-carrier-protein] C-acyltransferase (decarboxylating), EC 2.3.1.41
   8-methyl-decanoyl-ACP + proton + Malonyl-[acyl-carrier protein] => 10-methyl-3-oxo-dodecanoyl-ACP + acyl carrier protein + Carbon dioxide  (cytosol)
   Genes: (Eggerthella_lenta_1160AFAABroad.CDS.988_CDS or Eggerthella_lenta_1160AFAABroad.CDS.988) and (Eggerthella_lenta_1160AFAABroad.CDS.1161 or Eggerthella_lenta_1160AFAABroad.CDS.1161_CDS)

54. 10-methyl-3-oxo-dodecanoyl-ACPNADP+ oxidoreductase, EC 1.1.1.100
   10-methyl-3-oxo-dodecanoyl-ACP + proton + Nicotinamide adenine dinucleotide phosphate - reduced <=> 10-methyl-3-hydroxy-dodecanoyl-ACP + Nicotinamide adenine dinucleotide phosphate  (cytosol)
   Genes: Eggerthella_lenta_1160AFAABroad.CDS.2517 or Eggerthella_lenta_1160AFAABroad.CDS.1160_CDS or Eggerthella_lenta_1160AFAABroad.CDS.2240_CDS or Eggerthella_lenta_1160AFAABroad.CDS.2240 or Eggerthella_lenta_1160AFAABroad.CDS.1160 or Eggerthella_lenta_1160AFAABroad.CDS.2517_CDS

55. 10-methyl-3-hydroxy-dodecanoyl-ACP hydro-lyase, EC 4.2.1.59
   10-methyl-3-hydroxy-dodecanoyl-ACP => 10-methyl-trans-dodec-2-enoyl-ACP + Water  (cytosol)

56. 10-methyl-trans-dodec-2-enoyl-ACPNAD+ oxidoreductase (A-specific), EC 1.3.1.9
   10-methyl-trans-dodec-2-enoyl-ACP + proton + Nicotinamide adenine dinucleotide - reduced => 10-methyl-dodecanoyl-ACP + Nicotinamide adenine dinucleotide  (cytosol)

57. 10-methyl-dodecanoyl-ACPmalonyl-[acyl-carrier-protein] C-acyltransferase (decarboxylating), EC 2.3.1.41
   10-methyl-dodecanoyl-ACP + proton + Malonyl-[acyl-carrier protein] => 12-methyl-3-oxo-tetra-decanoyl-ACP + acyl carrier protein + Carbon dioxide  (cytosol)
   Genes: (Eggerthella_lenta_1160AFAABroad.CDS.988_CDS or Eggerthella_lenta_1160AFAABroad.CDS.988) and (Eggerthella_lenta_1160AFAABroad.CDS.1161 or Eggerthella_lenta_1160AFAABroad.CDS.1161_CDS)

58. 12-methyl-3-oxo-tetra-decanoyl-ACPNADP+ oxidoreductase, EC 1.1.1.100
   12-methyl-3-oxo-tetra-decanoyl-ACP + proton + Nicotinamide adenine dinucleotide phosphate - reduced <=> 12-methyl-3-hydroxy-tetra-decanoyl-ACP + Nicotinamide adenine dinucleotide phosphate  (cytosol)
   Genes: Eggerthella_lenta_1160AFAABroad.CDS.2517_CDS or Eggerthella_lenta_1160AFAABroad.CDS.2240 or Eggerthella_lenta_1160AFAABroad.CDS.1160 or Eggerthella_lenta_1160AFAABroad.CDS.2240_CDS or Eggerthella_lenta_1160AFAABroad.CDS.1160_CDS or Eggerthella_lenta_1160AFAABroad.CDS.2517

59. 12-methyl-3-hydroxy-tetra-decanoyl-ACP hydro-lyase, EC 4.2.1.59
   12-methyl-3-hydroxy-tetra-decanoyl-ACP => 12-methyl-trans-tetra-dec-2-enoyl-ACP + Water  (cytosol)

60. 12-methyl-trans-tetra-dec-2-enoyl-ACPNAD+ oxidoreductase (A-specific), EC 1.3.1.9
   12-methyl-trans-tetra-dec-2-enoyl-ACP + proton + Nicotinamide adenine dinucleotide - reduced => 12-methyl-tetra-decanoyl-ACP + Nicotinamide adenine dinucleotide  (cytosol)

61. 12-methyl-tetra-decanoyl-ACPmalonyl-[acyl-carrier-protein] C-acyltransferase (decarboxylating), EC 2.3.1.41
   12-methyl-tetra-decanoyl-ACP + proton + Malonyl-[acyl-carrier protein] => 14-methyl-3-oxo-hexa-decanoyl-ACP + acyl carrier protein + Carbon dioxide  (cytosol)
   Genes: (Eggerthella_lenta_1160AFAABroad.CDS.988_CDS or Eggerthella_lenta_1160AFAABroad.CDS.988) and (Eggerthella_lenta_1160AFAABroad.CDS.1161_CDS or Eggerthella_lenta_1160AFAABroad.CDS.1161)

62. 14-methyl-3-oxo-hexa-decanoyl-ACPNADP+ oxidoreductase, EC 1.1.1.100
   14-methyl-3-oxo-hexa-decanoyl-ACP + proton + Nicotinamide adenine dinucleotide phosphate - reduced <=> 14-methyl-3-hydroxy-hexa-decanoyl-ACP + Nicotinamide adenine dinucleotide phosphate  (cytosol)
   Genes: Eggerthella_lenta_1160AFAABroad.CDS.2517_CDS or Eggerthella_lenta_1160AFAABroad.CDS.1160 or Eggerthella_lenta_1160AFAABroad.CDS.2240 or Eggerthella_lenta_1160AFAABroad.CDS.2240_CDS or Eggerthella_lenta_1160AFAABroad.CDS.1160_CDS or Eggerthella_lenta_1160AFAABroad.CDS.2517

63. 14-methyl-3-hydroxy-hexa-decanoyl-ACP hydro-lyase, EC 4.2.1.59
   14-methyl-3-hydroxy-hexa-decanoyl-ACP => 14-methyl-trans-hexa-dec-2-enoyl-ACP + Water  (cytosol)

64. 14-methyl-trans-hexa-dec-2-enoyl-ACPNAD+ oxidoreductase (A-specific), EC 1.3.1.9
   14-methyl-trans-hexa-dec-2-enoyl-ACP + proton + Nicotinamide adenine dinucleotide - reduced => 14-methyl-hexa-decanoyl-ACP + Nicotinamide adenine dinucleotide  (cytosol)

65. 4-methyl-pentanoyl-ACPmalonyl-[acyl-carrier-protein] C-acyltransferase (decarboxylating), EC 2.3.1.41
   4-methyl-pentanoyl-ACP + proton + Malonyl-[acyl-carrier protein] => 6-methyl-3-oxo-heptanoyl-ACP + acyl carrier protein + Carbon dioxide  (cytosol)
   Genes: (Eggerthella_lenta_1160AFAABroad.CDS.1161 or Eggerthella_lenta_1160AFAABroad.CDS.1161_CDS) and (Eggerthella_lenta_1160AFAABroad.CDS.988_CDS or Eggerthella_lenta_1160AFAABroad.CDS.988)

66. 6-methyl-3-oxo-heptanoyl-ACPNADP+ oxidoreductase, EC 1.1.1.100
   6-methyl-3-oxo-heptanoyl-ACP + proton + Nicotinamide adenine dinucleotide phosphate - reduced <=> 6-methyl-3-hydroxy-heptanoyl-ACP + Nicotinamide adenine dinucleotide phosphate  (cytosol)
   Genes: Eggerthella_lenta_1160AFAABroad.CDS.1160_CDS or Eggerthella_lenta_1160AFAABroad.CDS.2517 or Eggerthella_lenta_1160AFAABroad.CDS.2517_CDS or Eggerthella_lenta_1160AFAABroad.CDS.1160 or Eggerthella_lenta_1160AFAABroad.CDS.2240 or Eggerthella_lenta_1160AFAABroad.CDS.2240_CDS

67. 3-oxoacyl-[acyl-carrier-protein] synthase (n-C6:0), EC 2.3.1.41
   Butyryl-ACP (n-C4:0ACP) + proton + Malonyl-[acyl-carrier protein] => 3-Oxohexanoyl-[acyl-carrier protein] + acyl carrier protein + Carbon dioxide  (cytosol)
   Genes: ((Eggerthella_lenta_1160AFAABroad.CDS.1161_CDS or Eggerthella_lenta_1160AFAABroad.CDS.1161) and (Eggerthella_lenta_1160AFAABroad.CDS.988 or Eggerthella_lenta_1160AFAABroad.CDS.988_CDS)) or (Eggerthella_lenta_1160AFAABroad.CDS.270 or Eggerthella_lenta_1160AFAABroad.CDS.270_CDS)

68. 3-oxoacyl-[acyl-carrier-protein] reductase (n-C6:0), EC 1.1.1.100
   3-Oxohexanoyl-[acyl-carrier protein] + proton + Nicotinamide adenine dinucleotide phosphate - reduced <=> (R)-3-Hydroxyhexanoyl-[acyl-carrier protein] + Nicotinamide adenine dinucleotide phosphate  (cytosol)
   Genes: Eggerthella_lenta_1160AFAABroad.CDS.2517_CDS or Eggerthella_lenta_1160AFAABroad.CDS.2240_CDS or Eggerthella_lenta_1160AFAABroad.CDS.1160 or Eggerthella_lenta_1160AFAABroad.CDS.2240 or Eggerthella_lenta_1160AFAABroad.CDS.1160_CDS or Eggerthella_lenta_1160AFAABroad.CDS.2517

69. 6-methyl-heptanoyl-ACPmalonyl-[acyl-carrier-protein] C-acyltransferase (decarboxylating), EC 2.3.1.41
   6-methyl-heptanoyl-ACP + proton + Malonyl-[acyl-carrier protein] => 8-methyl-3-oxo-nonanoyl-ACP + acyl carrier protein + Carbon dioxide  (cytosol)
   Genes: (Eggerthella_lenta_1160AFAABroad.CDS.1161 or Eggerthella_lenta_1160AFAABroad.CDS.1161_CDS) and (Eggerthella_lenta_1160AFAABroad.CDS.988 or Eggerthella_lenta_1160AFAABroad.CDS.988_CDS)

70. 8-methyl-3-oxo-nonanoyl-ACPNADP+ oxidoreductase, EC 1.1.1.100
   8-methyl-3-oxo-nonanoyl-ACP + proton + Nicotinamide adenine dinucleotide phosphate - reduced <=> 8-methyl-3-hydroxy-nonanoyl-ACP + Nicotinamide adenine dinucleotide phosphate  (cytosol)
   Genes: Eggerthella_lenta_1160AFAABroad.CDS.2517 or Eggerthella_lenta_1160AFAABroad.CDS.1160_CDS or Eggerthella_lenta_1160AFAABroad.CDS.2240_CDS or Eggerthella_lenta_1160AFAABroad.CDS.2240 or Eggerthella_lenta_1160AFAABroad.CDS.1160 or Eggerthella_lenta_1160AFAABroad.CDS.2517_CDS

71. 3-oxoacyl-[acyl-carrier-protein] synthase (n-C8:0), EC 2.3.1.41
   proton + Hexanoyl-ACP (n-C6:0ACP) + Malonyl-[acyl-carrier protein] => 3-Oxooctanoyl-[acyl-carrier protein] + acyl carrier protein + Carbon dioxide  (cytosol)
   Genes: ((Eggerthella_lenta_1160AFAABroad.CDS.1161_CDS or Eggerthella_lenta_1160AFAABroad.CDS.1161) and (Eggerthella_lenta_1160AFAABroad.CDS.988 or Eggerthella_lenta_1160AFAABroad.CDS.988_CDS)) or (Eggerthella_lenta_1160AFAABroad.CDS.270 or Eggerthella_lenta_1160AFAABroad.CDS.270_CDS)

72. 3-oxoacyl-[acyl-carrier-protein] reductase (n-C8:0), EC 1.1.1.100
   3-Oxooctanoyl-[acyl-carrier protein] + proton + Nicotinamide adenine dinucleotide phosphate - reduced <=> (R)-3-Hydroxyoctanoyl-[acyl-carrier protein] + Nicotinamide adenine dinucleotide phosphate  (cytosol)
   Genes: Eggerthella_lenta_1160AFAABroad.CDS.1160 or Eggerthella_lenta_1160AFAABroad.CDS.2240 or Eggerthella_lenta_1160AFAABroad.CDS.2240_CDS or Eggerthella_lenta_1160AFAABroad.CDS.2517_CDS or Eggerthella_lenta_1160AFAABroad.CDS.2517 or Eggerthella_lenta_1160AFAABroad.CDS.1160_CDS

73. 8-methyl-nonanoyl-ACPmalonyl-[acyl-carrier-protein] C-acyltransferase (decarboxylating), EC 2.3.1.41
   8-methyl-nonanoyl-ACP + proton + Malonyl-[acyl-carrier protein] => 10-methyl-3-oxo-undecanoyl-ACP + acyl carrier protein + Carbon dioxide  (cytosol)
   Genes: (Eggerthella_lenta_1160AFAABroad.CDS.988 or Eggerthella_lenta_1160AFAABroad.CDS.988_CDS) and (Eggerthella_lenta_1160AFAABroad.CDS.1161 or Eggerthella_lenta_1160AFAABroad.CDS.1161_CDS)

74. 10-methyl-3-oxo-undecanoyl-ACPNADP+ oxidoreductase, EC 1.1.1.100
   10-methyl-3-oxo-undecanoyl-ACP + proton + Nicotinamide adenine dinucleotide phosphate - reduced <=> 10-methyl-3-hydroxy-undecanoyl-ACP + Nicotinamide adenine dinucleotide phosphate  (cytosol)
   Genes: Eggerthella_lenta_1160AFAABroad.CDS.1160_CDS or Eggerthella_lenta_1160AFAABroad.CDS.2517 or Eggerthella_lenta_1160AFAABroad.CDS.2517_CDS or Eggerthella_lenta_1160AFAABroad.CDS.2240 or Eggerthella_lenta_1160AFAABroad.CDS.1160 or Eggerthella_lenta_1160AFAABroad.CDS.2240_CDS

75. 3-hydroxyacyl-CoA dehydratase (3-hydroxybutanoyl-CoA), EC 4.2.1.17
   (S)-3-hydroxybutanoyl-CoA(4-) <=> crotonoyl-CoA(4-) + Water  (cytosol)
   Genes: Eggerthella_lenta_1160AFAABroad.CDS.1303_CDS or Eggerthella_lenta_1160AFAABroad.CDS.1303 or Eggerthella_lenta_1160AFAABroad.CDS.998 or Eggerthella_lenta_1160AFAABroad.CDS.1337 or Eggerthella_lenta_1160AFAABroad.CDS.1337_CDS or Eggerthella_lenta_1160AFAABroad.CDS.998_CDS

76. 3-hydroxyacyl-CoA ((R)-3-hydroxybutanoyl-CoA), EC 4.2.1.55
   (R)-3-hydroxybutanoyl-CoA(4-) <=> crotonoyl-CoA(4-) + Water  (cytosol)
   Genes: Eggerthella_lenta_1160AFAABroad.CDS.740 or Eggerthella_lenta_1160AFAABroad.CDS.740_CDS

77. 3-hydroxyacyl-CoA dehydratase (3-hydroxyisobutyryl-CoA), EC 4.2.1.17
   2-Methylprop-2-enoyl-CoA + Water => (S)-3-Hydroxyisobutyryl-CoA  (cytosol)
   Genes: Eggerthella_lenta_1160AFAABroad.CDS.998 or Eggerthella_lenta_1160AFAABroad.CDS.1337 or Eggerthella_lenta_1160AFAABroad.CDS.1337_CDS or Eggerthella_lenta_1160AFAABroad.CDS.998_CDS or Eggerthella_lenta_1160AFAABroad.CDS.1303_CDS or Eggerthella_lenta_1160AFAABroad.CDS.1303

78. 3-hydroxyacyl-CoA dehydratase (3-hydroxyoctanoyl-CoA), EC 4.2.1.17
   (S)-3-Hydroxyoctanoyl-CoA <=> Water + trans-Oct-2-enoyl-CoA  (cytosol)
   Genes: Eggerthella_lenta_1160AFAABroad.CDS.1303 or Eggerthella_lenta_1160AFAABroad.CDS.1303_CDS or Eggerthella_lenta_1160AFAABroad.CDS.1337_CDS or Eggerthella_lenta_1160AFAABroad.CDS.998_CDS or Eggerthella_lenta_1160AFAABroad.CDS.1337 or Eggerthella_lenta_1160AFAABroad.CDS.998

79. 3-hydroxyacyl-CoA dehydratase (3-hydroxydecanoyl-CoA), EC 4.2.1.17
   (S)-3-Hydroxydecanoyl-CoA <=> trans-Dec-2-enoyl-CoA + Water  (cytosol)
   Genes: Eggerthella_lenta_1160AFAABroad.CDS.998 or Eggerthella_lenta_1160AFAABroad.CDS.1337_CDS or Eggerthella_lenta_1160AFAABroad.CDS.998_CDS or Eggerthella_lenta_1160AFAABroad.CDS.1337 or Eggerthella_lenta_1160AFAABroad.CDS.1303_CDS or Eggerthella_lenta_1160AFAABroad.CDS.1303

80. 3-hydroxyacyl-CoA dehydratase (3-hydroxydodecanoyl-CoA), EC 4.2.1.17
   (S)-3-Hydroxydodecanoyl-CoA <=> trans-Dodec-2-enoyl-CoA + Water  (cytosol)
   Genes: Eggerthella_lenta_1160AFAABroad.CDS.1303_CDS or Eggerthella_lenta_1160AFAABroad.CDS.1303 or Eggerthella_lenta_1160AFAABroad.CDS.998_CDS or Eggerthella_lenta_1160AFAABroad.CDS.1337_CDS or Eggerthella_lenta_1160AFAABroad.CDS.1337 or Eggerthella_lenta_1160AFAABroad.CDS.998

81. 3-hydroxyacyl-CoA dehydratase (3-hydroxytetradecanoyl-CoA), EC 4.2.1.17
   (S)-3-Hydroxytetradecanoyl-CoA <=> Water + trans-Tetradec-2-enoyl-CoA  (cytosol)
   Genes: Eggerthella_lenta_1160AFAABroad.CDS.1337_CDS or Eggerthella_lenta_1160AFAABroad.CDS.1337 or Eggerthella_lenta_1160AFAABroad.CDS.998_CDS or Eggerthella_lenta_1160AFAABroad.CDS.998 or Eggerthella_lenta_1160AFAABroad.CDS.1303_CDS or Eggerthella_lenta_1160AFAABroad.CDS.1303

82. 3-hydroxyacyl-CoA dehydratase (3-hydroxyhexadecanoyl-CoA), EC 4.2.1.17
   (S)-3-Hydroxyhexadecanoyl-CoA <=> Water + trans-Hexadec-2-enoyl-CoA  (cytosol)
   Genes: Eggerthella_lenta_1160AFAABroad.CDS.1337_CDS or Eggerthella_lenta_1160AFAABroad.CDS.1337 or Eggerthella_lenta_1160AFAABroad.CDS.998_CDS or Eggerthella_lenta_1160AFAABroad.CDS.998 or Eggerthella_lenta_1160AFAABroad.CDS.1303_CDS or Eggerthella_lenta_1160AFAABroad.CDS.1303

83. 2-Methylprop-2-enoyl-CoA (2-Methylbut-2-enoyl-CoA), EC 4.2.1.17
   2-methylcrotonoyl-CoA(4-) + Water <=> (2S,3S)-3-hydroxy-2-methylbutanoyl-CoA(4-)  (cytosol)
   Genes: Eggerthella_lenta_1160AFAABroad.CDS.1303_CDS or Eggerthella_lenta_1160AFAABroad.CDS.1303 or Eggerthella_lenta_1160AFAABroad.CDS.998 or Eggerthella_lenta_1160AFAABroad.CDS.1337_CDS or Eggerthella_lenta_1160AFAABroad.CDS.998_CDS or Eggerthella_lenta_1160AFAABroad.CDS.1337

84. Fatty-Acid- Coenzyme A Ligase (Tetradecanoate), EC 6.2.1.3
   ATP + Coenzyme A + tetradecanoate (n-C14:0) => AMP + Diphosphate + Tetradecanoyl-CoA (n-C14:0CoA)  (cytosol)
   Genes: Eggerthella_lenta_1160AFAABroad.CDS.741_CDS or Eggerthella_lenta_1160AFAABroad.CDS.1301 or Eggerthella_lenta_1160AFAABroad.CDS.1301_CDS or Eggerthella_lenta_1160AFAABroad.CDS.741 or Eggerthella_lenta_1160AFAABroad.CDS.999_CDS or Eggerthella_lenta_1160AFAABroad.CDS.1346 or Eggerthella_lenta_1160AFAABroad.CDS.999 or Eggerthella_lenta_1160AFAABroad.CDS.1346_CDS

85. C160 Fatty Acid Activation, EC 6.2.1.3
   ATP + Coenzyme A + Hexadecanoate (n-C16:0) => AMP + Palmitoyl-CoA (n-C16:0CoA) + Diphosphate  (cytosol)
   Genes: Eggerthella_lenta_1160AFAABroad.CDS.1346_CDS or Eggerthella_lenta_1160AFAABroad.CDS.999_CDS or Eggerthella_lenta_1160AFAABroad.CDS.999 or Eggerthella_lenta_1160AFAABroad.CDS.1346 or Eggerthella_lenta_1160AFAABroad.CDS.1301 or Eggerthella_lenta_1160AFAABroad.CDS.1301_CDS or Eggerthella_lenta_1160AFAABroad.CDS.741 or Eggerthella_lenta_1160AFAABroad.CDS.741_CDS

86. Fatty-Acid- Coenzyme A Ligase (Hexadecenoate)
   ATP + Coenzyme A + Hexadecenoate (n-C16:1) <=> AMP + Hexadecenoyl-CoA (n-C16:1CoA) + Diphosphate  (cytosol)
   Genes: Eggerthella_lenta_1160AFAABroad.CDS.1346_CDS or Eggerthella_lenta_1160AFAABroad.CDS.999_CDS or Eggerthella_lenta_1160AFAABroad.CDS.1346 or Eggerthella_lenta_1160AFAABroad.CDS.999 or Eggerthella_lenta_1160AFAABroad.CDS.1301_CDS or Eggerthella_lenta_1160AFAABroad.CDS.1301 or Eggerthella_lenta_1160AFAABroad.CDS.741 or Eggerthella_lenta_1160AFAABroad.CDS.741_CDS

87. C180 Fatty Acid Activation, EC 6.2.1.3
   ATP + Coenzyme A + octadecanoate (n-C18:0) => AMP + Diphosphate + Stearoyl-CoA (n-C18:0CoA)  (cytosol)
   Genes: Eggerthella_lenta_1160AFAABroad.CDS.999_CDS or Eggerthella_lenta_1160AFAABroad.CDS.999 or Eggerthella_lenta_1160AFAABroad.CDS.1346 or Eggerthella_lenta_1160AFAABroad.CDS.1346_CDS or Eggerthella_lenta_1160AFAABroad.CDS.741_CDS or Eggerthella_lenta_1160AFAABroad.CDS.1301_CDS or Eggerthella_lenta_1160AFAABroad.CDS.1301 or Eggerthella_lenta_1160AFAABroad.CDS.741

88. C181 Fatty Acid Activation, EC 6.2.1.3
   ATP + Coenzyme A + octadecenoate (n-C18:1) => AMP + Octadecenoyl-CoA (n-C18:1CoA) + Diphosphate  (cytosol)
   Genes: Eggerthella_lenta_1160AFAABroad.CDS.1301_CDS or Eggerthella_lenta_1160AFAABroad.CDS.1301 or Eggerthella_lenta_1160AFAABroad.CDS.741 or Eggerthella_lenta_1160AFAABroad.CDS.741_CDS or Eggerthella_lenta_1160AFAABroad.CDS.1346_CDS or Eggerthella_lenta_1160AFAABroad.CDS.999_CDS or Eggerthella_lenta_1160AFAABroad.CDS.1346 or Eggerthella_lenta_1160AFAABroad.CDS.999

89. fatty-acid--CoA ligase (ANTEISO15), EC 6.2.1.3
   ATP + Coenzyme A + Fatty acid (Anteiso-C15:0) <=> fa4coa,Anteiso-C15:0 CoA Anteisopentadecanoyl-CoA + AMP + Diphosphate  (cytosol)
   Genes: Eggerthella_lenta_1160AFAABroad.CDS.1346_CDS or Eggerthella_lenta_1160AFAABroad.CDS.999 or Eggerthella_lenta_1160AFAABroad.CDS.1346 or Eggerthella_lenta_1160AFAABroad.CDS.999_CDS or Eggerthella_lenta_1160AFAABroad.CDS.741 or Eggerthella_lenta_1160AFAABroad.CDS.1301 or Eggerthella_lenta_1160AFAABroad.CDS.1301_CDS or Eggerthella_lenta_1160AFAABroad.CDS.741_CDS

90. fatty-acid--CoA ligase (ANTEISO17), EC 6.2.1.3
   ATP + Coenzyme A + Fatty acid (Anteiso-C17:0) <=> fa12coa,Anteiso-C17:0 CoA Anteisoheptadecanoyl-CoA + AMP + Diphosphate  (cytosol)
   Genes: Eggerthella_lenta_1160AFAABroad.CDS.741 or Eggerthella_lenta_1160AFAABroad.CDS.1301 or Eggerthella_lenta_1160AFAABroad.CDS.1301_CDS or Eggerthella_lenta_1160AFAABroad.CDS.741_CDS or Eggerthella_lenta_1160AFAABroad.CDS.1346_CDS or Eggerthella_lenta_1160AFAABroad.CDS.999 or Eggerthella_lenta_1160AFAABroad.CDS.1346 or Eggerthella_lenta_1160AFAABroad.CDS.999_CDS

91. fatty-acid--CoA ligase (ISO14), EC 6.2.1.3
   ATP + Coenzyme A + Fatty acid (Iso-C14:0) <=> AMP + fa1coa,Iso-C14:0 CoA Isotetradecanoyl-CoA + Diphosphate  (cytosol)
   Genes: Eggerthella_lenta_1160AFAABroad.CDS.999_CDS or Eggerthella_lenta_1160AFAABroad.CDS.999 or Eggerthella_lenta_1160AFAABroad.CDS.1346 or Eggerthella_lenta_1160AFAABroad.CDS.1346_CDS or Eggerthella_lenta_1160AFAABroad.CDS.741_CDS or Eggerthella_lenta_1160AFAABroad.CDS.1301 or Eggerthella_lenta_1160AFAABroad.CDS.1301_CDS or Eggerthella_lenta_1160AFAABroad.CDS.741

92. fatty-acid--CoA ligase (ISO15), EC 6.2.1.3
   ATP + Coenzyme A + Fatty acid (Iso-C15:0) <=> AMP + fa3coa,Iso-C15:0 CoA Isopentadecanoyl-CoA + Diphosphate  (cytosol)
   Genes: Eggerthella_lenta_1160AFAABroad.CDS.1346_CDS or Eggerthella_lenta_1160AFAABroad.CDS.999_CDS or Eggerthella_lenta_1160AFAABroad.CDS.999 or Eggerthella_lenta_1160AFAABroad.CDS.1346 or Eggerthella_lenta_1160AFAABroad.CDS.1301 or Eggerthella_lenta_1160AFAABroad.CDS.1301_CDS or Eggerthella_lenta_1160AFAABroad.CDS.741 or Eggerthella_lenta_1160AFAABroad.CDS.741_CDS

93. fatty-acid--CoA ligase (ISO16), EC 6.2.1.3
   ATP + Coenzyme A + Fatty acid (iso-C16:0) <=> AMP + fa6coa,Iso-C16:0 CoA Isohexadecanoyl-CoA + Diphosphate  (cytosol)
   Genes: Eggerthella_lenta_1160AFAABroad.CDS.741_CDS or Eggerthella_lenta_1160AFAABroad.CDS.741 or Eggerthella_lenta_1160AFAABroad.CDS.1301 or Eggerthella_lenta_1160AFAABroad.CDS.1301_CDS or Eggerthella_lenta_1160AFAABroad.CDS.999 or Eggerthella_lenta_1160AFAABroad.CDS.1346 or Eggerthella_lenta_1160AFAABroad.CDS.999_CDS or Eggerthella_lenta_1160AFAABroad.CDS.1346_CDS

94. fatty-acid--CoA ligase (ISO17), EC 6.2.1.3
   ATP + Coenzyme A + Fatty acid (Iso-C17:0) <=> AMP + fa11coa, Iso-C17:0 CoA Isoheptadecanoyl-CoA + Diphosphate  (cytosol)
   Genes: Eggerthella_lenta_1160AFAABroad.CDS.741_CDS or Eggerthella_lenta_1160AFAABroad.CDS.1301 or Eggerthella_lenta_1160AFAABroad.CDS.1301_CDS or Eggerthella_lenta_1160AFAABroad.CDS.741 or Eggerthella_lenta_1160AFAABroad.CDS.999_CDS or Eggerthella_lenta_1160AFAABroad.CDS.1346 or Eggerthella_lenta_1160AFAABroad.CDS.999 or Eggerthella_lenta_1160AFAABroad.CDS.1346_CDS

95. beta-ketoacyl-ACP synthase, EC 2.3.1.41
   Acetyl-ACP + proton + Malonyl-[acyl-carrier protein] => acyl carrier protein + Acetoacetyl-ACP + Carbon dioxide  (cytosol)
   Genes: ((Eggerthella_lenta_1160AFAABroad.CDS.988 or Eggerthella_lenta_1160AFAABroad.CDS.988_CDS) and (Eggerthella_lenta_1160AFAABroad.CDS.1161_CDS or Eggerthella_lenta_1160AFAABroad.CDS.1161)) or (Eggerthella_lenta_1160AFAABroad.CDS.270 or Eggerthella_lenta_1160AFAABroad.CDS.270_CDS)

96. 3-oxoacyl-[acyl-carrier-protein] reductase (n-C4:0), EC 1.1.1.100
   Acetoacetyl-ACP + proton + Nicotinamide adenine dinucleotide phosphate - reduced <=> (3R)-3-Hydroxyacyl-[acyl-carrier protein] + Nicotinamide adenine dinucleotide phosphate  (cytosol)
   Genes: Eggerthella_lenta_1160AFAABroad.CDS.2517 or Eggerthella_lenta_1160AFAABroad.CDS.1160_CDS or Eggerthella_lenta_1160AFAABroad.CDS.2240_CDS or Eggerthella_lenta_1160AFAABroad.CDS.2240 or Eggerthella_lenta_1160AFAABroad.CDS.1160 or Eggerthella_lenta_1160AFAABroad.CDS.2517_CDS